EMBL GEMs Sphingomonas taxi ATCC 55669: Polyprenyl Metabolism
Organism: Sphingomonas taxi ATCC 55669
3 reactions and 2 genes.
The model file names no subsystems; reactions are grouped by the subsystem or pathway that their identifiers have in BiGG, VMH, KEGG or MetaCyc, so a group may be only a fragment of its pathway.

reaction | equation | compartment | EC | gene rule | PMID
Decaprenyl synthase | Farnesyl diphosphate + 7 Isopentenyl diphosphate => 7 Diphosphate + All trans Decaprenyl diphosphate | cytosol | 2.5.1.91 | WP_081974325.1 | -
Undecaprenyl-diphosphate synthase | Isopentenyl diphosphate + All trans Decaprenyl diphosphate => Diphosphate + Undecaprenyl diphosphate | cytosol | - | WP_081974325.1 | -
2C-methyl-D-erythritol 2,4 cyclodiphosphate dehydratase | 2-C-methyl-D-erythritol 2,4-cyclodiphosphate + H+ => 1-hydroxy-2-methyl-2-(E)-butenyl 4-diphosphate + H2O | cytosol | - | WP_038665090.1 | -

Genes: WP_081974325.1, WP_038665090.1